Organism: Methylobacterium nonmethylotrophicum. Proteins placed by automatic annotation (unreviewed entries).

Sub-pathway: L-seryl-tRNA(Sec) from L-serine and tRNA(Sec)
Step 1 of 1: serine--tRNA ligase (EC 6.1.1.11). Genes: serS (EU555_04425, A0A4Z0NXB2)
  tRNA(Sec) + L-serine + ATP = L-seryl-tRNA(Sec) + AMP + diphosphate + H(+) [RHEA:42580]
  tRNA(Ser) + L-serine + ATP = L-seryl-tRNA(Ser) + AMP + diphosphate + H(+) [RHEA:12292]

Pathway: selenocysteinyl-tRNA(Sec) biosynthesis (aminoacyl-trna biosynthesis) in Methylobacterium nonmethylotrophicum.
